EMBL GEMs Rheinheimera perlucida DSM 18276: Histidine metabolism
Organism: Rheinheimera perlucida DSM 18276
13 reactions and 15 genes.
The model file names no subsystems; reactions are grouped by the subsystem or pathway that their identifiers have in BiGG, VMH, KEGG or MetaCyc, so a group may be only a fragment of its pathway.

reaction | equation | compartment | EC | gene rule | PMID
PRPPS: Phosphoribosylpyrophosphate synthetase | ATP + Alpha-D-Ribose 5-phosphate <=> AMP + H+ + 5-Phospho-alpha-D-ribose 1-diphosphate | cytosol | 2.7.6.1 | WP_019677392.1 or WP_026349213.1 | -
ATPPRT: ATP phosphoribosyltransferase | ATP + 5-Phospho-alpha-D-ribose 1-diphosphate => Diphosphate + 1-(5-Phosphoribosyl)-ATP | cytosol | 2.4.2.17 | WP_019675438.1 | -
PRATPP: Phosphoribosyl-ATP pyrophosphatase | H2O + 1-(5-Phosphoribosyl)-ATP => H+ + Diphosphate + 1-(5-Phosphoribosyl)-AMP | cytosol | 3.6.1.31 | WP_019675431.1 | -
PRAMPC: Phosphoribosyl-AMP cyclohydrolase | H2O + 1-(5-Phosphoribosyl)-AMP => 1-(5-Phosphoribosyl)-5-[(5-phosphoribosylamino)methylideneamino]imidazole-4-carboxamide | cytosol | 3.5.4.19 | WP_019675431.1 | -
PRMICI: 1-(5-phosphoribosyl)-5-[(5-phosphoribosylamino)methylideneamino)imidazole-4-carboxamide isomerase | 1-(5-Phosphoribosyl)-5-[(5-phosphoribosylamino)methylideneamino]imidazole-4-carboxamide <=> 5-[(5-phospho-1-deoxyribulos-1-ylamino)methylideneamino]-1-(5-phosphoribosyl)imidazole-4-carboxamide | cytosol | 5.3.1.16 | WP_019675433.1 | -
IG3PS: Imidazole-glycerol-3-phosphate synthase | L-Glutamine + 5-[(5-phospho-1-deoxyribulos-1-ylamino)methylideneamino]-1-(5-phosphoribosyl)imidazole-4-carboxamide => 5-Amino-1-(5-Phospho-D-ribosyl)imidazole-4-carboxamide + D-erythro-1-(Imidazol-4-yl)glycerol 3-phosphate + L-Glutamate + H+ | cytosol | 4.1.3.- | WP_019676415.1 or WP_019676416.1 or (WP_019675432.1 and WP_033425409.1) or (WP_019676415.1 and WP_019676416.1) | -
IGPDH: Imidazoleglycerol-phosphate dehydratase | D-erythro-1-(Imidazol-4-yl)glycerol 3-phosphate => H2O + 3-(Imidazol-4-yl)-2-oxopropyl phosphate | cytosol | 4.2.1.19 | WP_019675435.1 | -
HSTPT: Histidinol-phosphate transaminase | L-Glutamate + 3-(Imidazol-4-yl)-2-oxopropyl phosphate => 2-Oxoglutarate + L-Histidinol phosphate | cytosol | 2.6.1.9 | WP_019675436.1 | -
HISTP: Histidinol-phosphatase | H2O + L-Histidinol phosphate => L-Histidinol + Phosphate | cytosol | 3.1.3.15 | WP_019675435.1 | -
HISTD: Histidinol dehydrogenase | H2O + L-Histidinol + 2 NAD+ => 3 H+ + L-Histidine + 2 NADH | cytosol | 1.1.1.23 | WP_019675437.1 | -
HISDr: Histidase r | L-Histidine => Ammonium + Urocanate | cytosol | 4.3.1.3 | WP_019675745.1 | -
URCN: Urocanase | H2O + Urocanate => 4-Imidazolone-5-propanoate | cytosol | 4.2.1.49 | WP_019675744.1 | -
IZPN: Imidazolonepropionase | H2O + 4-Imidazolone-5-propanoate => H+ + N-Formimidoyl-L-glutamate | cytosol | 3.5.2.7 | WP_019675742.1 | -